A KEGG organism pathway
Organism: Brevundimonas goettingensis (Prokaryotes > Bacteria > Alphaproteobacteria > Brevundimonas)
The steps and any description are KEGG's general ones. This genome's genes are matched to them by orthology.

## Reactions
* 7-Methyl-3-oxo-6-octenoyl-CoA => 5-Methylhex-4-enoyl-CoA. 7-Methyl-3-oxo-6-octenoyl-CoA + CoA <=> 5-Methylhex-4-enoyl-CoA + Acetyl-CoA (R08091, EC 2.3.1.16). Catalysed by acetyl-CoA acyltransferase: IFJ75_15520.
* (2E)-5-Methylhexa-2,4-dienoyl-CoA => 3-Hydroxy-5-methylhex-4-enoyl-CoA. (2E)-5-Methylhexa-2,4-dienoyl-CoA + H2O <=> 3-Hydroxy-5-methylhex-4-enoyl-CoA (R08093, EC 4.2.1.17). Catalysed by 3-hydroxyacyl-CoA dehydrogenase / enoyl-CoA hydratase / 3-hydroxybutyryl-CoA epimerase: IFJ75_14875.
* 3-Hydroxy-5-methylhex-4-enoyl-CoA => 5-Methyl-3-oxo-4-hexenoyl-CoA. 3-Hydroxy-5-methylhex-4-enoyl-CoA + NAD+ <=> 5-Methyl-3-oxo-4-hexenoyl-CoA + NADH + H+ (R08094, EC 1.1.1.35). Catalysed by 3-hydroxyacyl-CoA dehydrogenase / enoyl-CoA hydratase / 3-hydroxybutyryl-CoA epimerase: IFJ75_14875.
* 5-Methyl-3-oxo-4-hexenoyl-CoA => 3-Methylcrotonyl-CoA. 5-Methyl-3-oxo-4-hexenoyl-CoA + CoA <=> 3-Methylcrotonyl-CoA + Acetyl-CoA (R08095, EC 2.3.1.16). Catalysed by acetyl-CoA acyltransferase: IFJ75_15520.
* cis-2-Methyl-5-isopropylhexa-2,5-dienoyl-CoA => 3-Hydroxy-2,6-dimethyl-5-methylene-heptanoyl-CoA. cis-2-Methyl-5-isopropylhexa-2,5-dienoyl-CoA + H2O <=> 3-Hydroxy-2,6-dimethyl-5-methylene-heptanoyl-CoA (R06411, EC 4.2.1.17). Catalysed by 3-hydroxyacyl-CoA dehydrogenase / enoyl-CoA hydratase / 3-hydroxybutyryl-CoA epimerase: IFJ75_14875.
* trans-2-Methyl-5-isopropylhexa-2,5-dienoyl-CoA => 3-Hydroxy-2,6-dimethyl-5-methylene-heptanoyl-CoA. trans-2-Methyl-5-isopropylhexa-2,5-dienoyl-CoA + H2O <=> 3-Hydroxy-2,6-dimethyl-5-methylene-heptanoyl-CoA (R06412, EC 4.2.1.17). Catalysed by 3-hydroxyacyl-CoA dehydrogenase / enoyl-CoA hydratase / 3-hydroxybutyryl-CoA epimerase: IFJ75_14875.

## Compounds on the reference map, across all species
Acetyl-CoA; 2-Methylpropanoyl-CoA; (+)-Camphor; (-)-Camphor; 3-(4-Methylpent-3-en-1-yl)pent-2-enedioyl-CoA; Geranial; Geraniol; Geranoyl-CoA; alpha-Pinene-oxide; 5-Oxo-1,2-campholide; (+)-Bornane-2,5-dione; 3-Methylcrotonyl-CoA; (+)-exo-5-Hydroxycamphor; (Z)-2-Methyl-5-isopropylhexa-2,5-dienal; 3-Hydroxy-3-(4-methylpent-3-en-1-yl)glutaryl-CoA; [(1R)-2,2,3-Trimethyl-5-oxocyclopent-3-enyl]acetyl-CoA; cis-Citral; (R)-(+)-Citronellal; beta-Citronellol; Nerol; alpha-Pinene; Pinocarvone; (S)-(-)-Citronellal; (-)-Citronellol; Myrtenol; Myrtenal; Myrtenic acid; Pinocarveol; trans-2-Methyl-5-isopropylhexa-2,5-dienal; trans-2-Methyl-5-isopropylhexa-2,5-dienoic acid; cis-2-Methyl-5-isopropylhexa-2,5-dienoic acid; trans-2-Methyl-5-isopropylhexa-2,5-dienoyl-CoA; cis-2-Methyl-5-isopropylhexa-2,5-dienoyl-CoA; 3-Hydroxy-2,6-dimethyl-5-methylene-heptanoyl-CoA; 2,6-Dimethyl-5-methylene-3-oxo-heptanoyl-CoA; 3-Isopropylbut-3-enoyl-CoA; 3-Isopropyl-3-butenoic acid; Geranic acid; Citronellate; Citronellyl-CoA; trans-Geranyl-CoA; 7-Methyl-3-oxo-6-octenoyl-CoA; (2E)-5-Methylhexa-2,4-dienoyl-CoA; 3-Hydroxy-5-methylhex-4-enoyl-CoA; 5-Methylhex-4-enoyl-CoA; 5-Methyl-3-oxo-4-hexenoyl-CoA; [(1R)-2,2,3-Trimethyl-5-oxocyclopent-3-enyl]acetate; Bornane-2,6-dione; [(2R)-3,3,4-Trimethyl-6-oxo-3,6-dihydro-1H-pyran-2-yl]acetyl-CoA; (+)-6-exo-Hydroxycamphor; (+)-6-endo-Hydroxycamphor; [(1S)-4-Hydroxy-2,2,3-trimethylcyclopent-3-enyl]acetate; (-)-Bornane-2,5-dione; (-)-5-Oxo-1,2-campholide; (-)-3-exo-Hydroxycamphor

This pathway is Pinene, camphor and geraniol degradation - Brevundimonas goettingensis.
KEGG pathway bgoe00907
Class: Metabolism > Metabolism of terpenoids and polyketides

## Related pathways
* Valine, leucine and isoleucine degradation
